Organism: Globodera pallida. Proteins placed by automatic annotation (unreviewed entries).

Member: gluconokinase (EC 2.7.1.12). Genes: A0A183BJU7
  D-gluconate + ATP = 6-phospho-D-gluconate + ADP + H(+) [RHEA:19433]

Pathway: D-gluconate degradation (carbohydrate acid metabolism) in Globodera pallida.
